Folate metabolism in Cutibacterium acnes ERR2221340
Subsystem of AGORA2 Cutibacterium acnes ERR2221340, a genome-scale metabolic model of Cutibacterium acnes ERR2221340, version 2.01. It holds 23 reactions and 13 genes.

reaction | equation | compartment | EC | gene rule | PMID
ADCS: 4-amino-4-deoxychorismate synthase | chorismate + L-glutamine -> 4-amino-4-deoxychorismate + L-glutamate | cytosol | 2.6.1.85 | ERR2221340.contigs.RAST.CDS.328 or ERR2221340.contigs.RAST.CDS.328 | -
ADCL: 4-aminobenzoate synthase | 4-amino-4-deoxychorismate -> 4-Aminobenzoate + H+ + Pyruvate | cytosol | 4.1.3.38 | ERR2221340.contigs.RAST.CDS.749 | -
DHPS: dihydropteroate synthase | 2-Amino-4-hydroxy-6-hydroxymethyl-7,8-dihydropteridine + 4-Aminobenzoate -> Dihydropteroate + H2O | cytosol | 2.5.1.15 | ERR2221340.contigs.RAST.CDS.1414 | -
DHFS: dihydrofolate synthase | ATP + Dihydropteroate + L-glutamate -> ADP + 7,8-Dihydrofolate + H+ + phosphate | cytosol | 6.3.2.12 | ERR2221340.contigs.RAST.CDS.2304 and ERR2221340.contigs.RAST.CDS.2304 | -
DHFOR2: dihydrofolate reductase | 7,8-Dihydrofolate + NADP+ <-> Folate + NADPH | cytosol | 1.5.1.3 | ERR2221340.contigs.RAST.CDS.32 | -
DHFR: Dihydrofolate Reductase | 7,8-Dihydrofolate + H+ + NADPH <-> NADP+ + 5,6,7,8-Tetrahydrofolate | cytosol | 1.5.1.3 | ERR2221340.contigs.RAST.CDS.32 | -
FPGS_tm: TetrahydrofolateL-glutamate gamma-ligase (ADP-forming) | ATP + L-glutamate + 5,6,7,8-Tetrahydrofolate -> ADP + H+ + phosphate + Tetrahydrofolyl-[Glu](2) | cytosol | 6.3.2.17 | ERR2221340.contigs.RAST.CDS.2304 and ERR2221340.contigs.RAST.CDS.2304 | -
FTHFL: Formate-Tetrahydrofolate Ligase | ATP + Formate + 5,6,7,8-Tetrahydrofolate -> 10-Formyltetrahydrofolate + ADP + phosphate | cytosol | 6.3.2.17 | ERR2221340.contigs.RAST.CDS.1169 | -
FPGS7: Folylpolyglutamate Synthetase (10Fthf) | 10-Formyltetrahydrofolate + ATP + 4 L-glutamate -> 10-formyltetrahydrofolate-[Glu](5) + ADP + 3 H2O + H+ + phosphate | cytosol | 6.3.2.17 | ERR2221340.contigs.RAST.CDS.2304 and ERR2221340.contigs.RAST.CDS.2304 | -
FTHFD: formyltetrahydrofolate deformylase | 10-Formyltetrahydrofolate + H2O -> Formate + H+ + 5,6,7,8-Tetrahydrofolate | cytosol | 3.5.1.10 | ERR2221340.contigs.RAST.CDS.104 | -
MTHFC: Methenyltetrahydrofolate Cyclohydrolase | H2O + 5,10-Methenyltetrahydrofolate <-> 10-Formyltetrahydrofolate + H+ | cytosol | 3.5.4.9 | ERR2221340.contigs.RAST.CDS.1169 or (ERR2221340.contigs.RAST.CDS.108 and ERR2221340.contigs.RAST.CDS.108) | -
FOLD3: dihydropteroate synthase | 2-Amino-4-hydroxy-6-hydroxymethyl-7,8-dihydropteridine diphosphate + 4-Aminobenzoate -> Dihydropteroate + Diphosphate | cytosol | 2.5.1.15 | ERR2221340.contigs.RAST.CDS.1414 | -
AKP1: alkaline phosphatase (Dihydroneopterin) | 7,8-dihydroneopterin 3-triphosphate(4-) + 3 H2O -> Dihydroneopterin + 2 H+ + 3 phosphate | cytosol | 3.1.3.1 | - | -
DHNPA: dihydroneopterin aldolase | Dihydroneopterin -> 2-Amino-4-hydroxy-6-hydroxymethyl-7,8-dihydropteridine + glycolaldehyde | cytosol | 4.1.2.25 | ERR2221340.contigs.RAST.CDS.1415 | -
HPPK: 2-amino-4-hydroxy-6-hydroxymethyldihydropteridine diphosphokinase | 2-Amino-4-hydroxy-6-hydroxymethyl-7,8-dihydropteridine + ATP -> 2-Amino-4-hydroxy-6-hydroxymethyl-7,8-dihydropteridine diphosphate + AMP + H+ | cytosol | 2.7.6.3 | ERR2221340.contigs.RAST.CDS.1416 | -
DAPMDH: Meso-diaminopimelate D-dehydrogenase | meso-2,6-Diaminoheptanedioate + H2O + NADP+ <-> H+ + L-2-Amino-6-oxopimelate + NADPH + Ammonium | cytosol | 1.4.1.16 | - | -
FTHFCL: 5-Formethyltetrahydrofolate Cyclo-Ligase | 5-formyltetrahydrofolate(2-) + ATP -> ADP + 5,10-Methenyltetrahydrofolate + phosphate | cytosol | 6.3.3.2 | ERR2221340.contigs.RAST.CDS.1643 | -
MTHFD: Methylenetetrahydrofolate Dehydrogenase (NADP) | 5,10-Methylenetetrahydrofolate + NADP+ <-> 5,10-Methenyltetrahydrofolate + NADPH | cytosol | 1.5.1.5 | ERR2221340.contigs.RAST.CDS.108 and ERR2221340.contigs.RAST.CDS.108 | -
METFR: methylenetetrahydrofolate reductase NADPH2 | 5-Methyltetrahydrofolate + NADP+ <-> 2 H+ + 5,10-Methylenetetrahydrofolate + NADPH | cytosol | 1.5.1.20 | ERR2221340.contigs.RAST.CDS.2388 | -
r0120: GTP 7, 8-8, 9-Dihydrolase | GTP + H2O -> Formamidopyrimidine nucleoside triphosphate | cytosol | 3.5.4.16 | ERR2221340.contigs.RAST.CDS.1405 | -
r0775: Formamidopyrimidine Nucleoside Triphosphate 7, 8-8, 9-Dihydrolase | Formamidopyrimidine nucleoside triphosphate + H2O -> 2,5-Diaminopyrimidine nucleoside triphosphate + Formate + H+ | cytosol | 3.5.4.16 | ERR2221340.contigs.RAST.CDS.1405 | -
r0777: GTP 7, 8-8, 9-Dihydrolase | 2,5-Diaminopyrimidine nucleoside triphosphate -> 2,5-Diamino-6-(5-triphosphoryl-3,4-trihydroxy-2-oxopentyl)- amino-4-oxopyrimidine | cytosol | 3.5.4.16 | ERR2221340.contigs.RAST.CDS.1405 | -
r0708: 2-Amino-4-Hydroxy-6- (Erythro-1, 2, 3-Trihydroxypropyl) Dihydropteridine Triphosphate 7, 8-8, 9-Dihydrolase | 7,8-dihydroneopterin 3-triphosphate(4-) + H2O -> 2,5-Diamino-6-(5-triphosphoryl-3,4-trihydroxy-2-oxopentyl)- amino-4-oxopyrimidine | cytosol | 3.5.4.16 | ERR2221340.contigs.RAST.CDS.1405 | -